One subsystem of Gut microbiome atlas model msp_0425, a genome-scale metabolic model of unclassified Clostridiales 6 (metagenomic species pangenome msp_0425): 3 reactions.
The model file names no subsystems; reactions are grouped by the subsystem or pathway that their identifiers have in BiGG, VMH, KEGG or MetaCyc, so a group may be only a fragment of its pathway.

reaction | equation | compartment | EC | gene rule | PMID
(S)-3-Hydroxy-3-methylglutaryl-CoA acetoacetate-lyase | HMG-CoA ⇌ Acetyl-CoA + Acetoacetate | cytosol | 4.1.3.4 | - | -
Succinyl-CoA:3-oxo-acid CoA-transferase | Succinyl-CoA + Acetoacetate ⇌ Succinate + Acetoacetyl-CoA | cytosol | 2.8.3.5 | - | -
(R)-3-Hydroxybutanoate:NAD+ oxidoreductase | NAD + (R)-3-Hydroxybutanoate ⇌ NADH + H+ + Acetoacetate | cytosol | 1.1.1.30 | - | -

Subsystem: Synthesis and degradation of ketone bodies